One subsystem of Nitrospiraceae bacterium isolate NOB01 (Dengtongchu/Genome-metabolic-model), a genome-scale metabolic model of Nitrospiraceae bacterium: 13 reactions and 15 genes.
The model file names no subsystems; reactions are grouped by the subsystem or pathway that their identifiers have in BiGG, VMH, KEGG or MetaCyc, so a group may be only a fragment of its pathway.

- Beta D glucose 6 phosphate + NADP+ => 6-phospho-D-glucono-1,5-lactone + H+ + NADPH in the cytosol. Beta-D-Glucose-6-phosphate NADP+ 1-oxoreductase (EC 1.1.1.363, 1.1.1.49), encoded by MEX5215936_1. KEGG R02736; MetaNetX MNXR99903.
- D-Glucose 6-phosphate + NADP+ <=> 6-phospho-D-glucono-1,5-lactone + H+ + NADPH in the cytosol. Glucose 6-phosphate dehydrogenase (EC 1.1.1.363, 1.1.1.49), encoded by MEX5214143_1 or MEX5214927_1 or MEX5215936_1. Rhea 15841, 15842; KEGG R00835; MetaNetX MNXR99907.
- 6-phospho-D-glucono-1,5-lactone + H2O => 6-Phospho-D-gluconate + H+ in the cytosol. 6-phosphogluconolactonase (EC 3.1.1.31), encoded by MEX5212795_1. Rhea 12556, 12557; KEGG R02035; MetaNetX MNXR102539.
- 6-Phospho-D-gluconate + NADP+ => CO2 + NADPH + D-Ribulose 5-phosphate in the cytosol. Phosphogluconate dehydrogenase (EC 1.1.1.351, 1.1.1.44), encoded by MEX5214926_1 or MEX5215937_1. Rhea 10116, 10117; KEGG R01528; MetaNetX MNXR100389.
- D-Ribulose 5-phosphate <=> D-Xylulose 5-phosphate in the cytosol. Ribulose 5-phosphate 3-epimerase (EC 5.1.3.1), encoded by MEX5212857_1. Rhea 13677, 13678; KEGG R01529; MetaNetX MNXR104083.
- Phosphate + D-Xylulose 5-phosphate => Acetyl phosphate + Glyceraldehyde 3-phosphate + H2O in the cytosol. Phosphoketolase (xylulose-5-phosphate utilizing), encoded by MEX5214757_1.
- Glyceraldehyde 3-phosphate + Sedoheptulose 7-phosphate <=> D-Erythrose 4-phosphate + D-Fructose 6-phosphate in the cytosol. Transaldolase (EC 2.2.1.2), encoded by MEX5212945_1 or MEX5214988_1. Rhea 17053, 17054; KEGG R01827; MetaNetX MNXR104715.
- Sedoheptulose 1,7-bisphosphate <=> Dihydroxyacetone phosphate + D-Erythrose 4-phosphate in the cytosol. Sedoheptulose 1,7-bisphosphate D-glyceraldehyde-3-phosphate-lyase (EC 4.1.2.13), no gene assigned. Rhea 30167, 30168; KEGG R01829; MetaNetX MNXR99461.
- D-Erythrose 4-phosphate + D-Xylulose 5-phosphate <=> D-Fructose 6-phosphate + Glyceraldehyde 3-phosphate in the cytosol. Transketolase (EC 2.2.1.1), encoded by MEX5213658_1 or MEX5214562_1. Rhea 27626, 27627; KEGG R01830; MetaNetX MNXR104869.
- Alpha-D-Ribose 5-phosphate + D-Xylulose 5-phosphate <=> Glyceraldehyde 3-phosphate + Sedoheptulose 7-phosphate in the cytosol. Transketolase (EC 2.2.1.1), encoded by MEX5213658_1 or MEX5214562_1. MetaNetX MNXR104868.
- ATP + Sedoheptulose 7-phosphate => ADP + H+ + Sedoheptulose 1,7-bisphosphate in the cytosol. Phosphofructokinase (s7p) (EC 2.7.1.11), encoded by MEX5213432_1. Rhea 31443, 31444; KEGG R01843; MetaNetX MNXR102510.
- Alpha-D-Ribose 5-phosphate <=> D-Ribulose 5-phosphate in the cytosol. Ribose-5-phosphate isomerase (EC 5.3.1.6), encoded by MEX5212793_1. MetaNetX MNXR104084.
- 2-deoxy-alpha-D-ribose 1-phosphate => 2-Deoxy-D-ribose 5-phosphate + 2 H+ in the cytosol. PPM2_2, encoded by MEX5212777_1.

Subsystem: Pentose phosphate pathway